Methylerythritol phosphate pathway

Organism: Sorghum bicolor
Source: Plant Reactome R-SBI-1119464; GO: isopentenyl diphosphate biosynthetic process, methylerythritol phosphate pathway (GO:0019288)

Inferred computationally, by protein orthology, from the curated rice pathway; names of forms and residue numbers follow that pathway's proteins.

Parent pathway: Cofactor biosyntheses

Steps, following the curated links (steps without a link are placed after those that make their inputs):

1. 1-deoxy-D-xylulose-5-phosphate synthase
Inputs: GA3P + PYR
Outputs: 1-deoxy-D-xylulose 5-phosphate + CO2
Takes place in: plastid stroma
Catalysed by: 1-deoxy-D-xylulose-5-phosphate synthase, 1-deoxy-D-xylulose-5-phosphate synthase activity (EC 2.2.1.7)
Where:
  GA3P = D-glyceraldehyde 3-phosphate(2-)
  PYR = pyruvate
  1-deoxy-D-xylulose-5-phosphate synthase = any of LOC8085126, LOC8070720, Homologues of transketolase (LOC_OS07G09190.1)
  Homologues of transketolase (LOC_OS07G09190.1) = any of LOC8063650, LOC8063654

2. 2-C-methyl-D-erythritol-4-phosphate+NADP+->1-deoxy-D-xylulose 5-phosphate+NADPH
Inputs: 1-deoxy-D-xylulose 5-phosphate + NADPH
Outputs: 2-C-methyl-D-erythritol-4-phosphate + NADP+
Takes place in: plastid stroma
Catalysed by: LOC110433457, 1-deoxy-D-xylulose-5-phosphate reductoisomerase activity (EC 1.1.1.267)
Where:
  2-C-methyl-D-erythritol-4-phosphate = 2-C-methyl-D-erythritol 4-(dihydrogen phosphate)
Follows, from another pathway: 1-deoxy-D-xylulose-5-phosphate synthase (in Pyridoxal 5'-phosphate biosynthesis)
Followed by: step 3

3. 2-C-methyl-D-erythritol 4-phosphate cytidylyltransferase
Inputs: 2-C-methyl-D-erythritol-4-phosphate + CTP
Outputs: 4-(cytidine 5'-diphospho)-2-C-methyl-D-erythritol + PPi
Takes place in: plastid stroma
Catalysed by: LOC8062447, 2-C-methyl-D-erythritol 4-phosphate cytidylyltransferase activity (EC 2.7.7.60)
Where:
  4-(cytidine 5'-diphospho)-2-C-methyl-D-erythritol = 4-CDP-2-C-methyl-D-erythritol
Followed by: step 4

4. 4-(cytidine 5'-diphospho)-2-C-methyl-D-erythritol kinase
Inputs: 4-(cytidine 5'-diphospho)-2-C-methyl-D-erythritol + ATP
Outputs: 2-phospho-4-(cytidine 5'-diphospho)-2-C-methyl-D-erythritol + ADP
Takes place in: plastid stroma
Catalysed by: LOC8055258, 4-(cytidine 5'-diphospho)-2-C-methyl-D-erythritol kinase activity (EC 2.7.1.148)
Where:
  2-phospho-4-(cytidine 5'-diphospho)-2-C-methyl-D-erythritol = 4-CDP-2-C-methyl-D-erythritol 2-phosphate
Followed by: step 5

5. 2-C-methyl-D-erythritol 2,4-cyclodiphosphate synthase
Inputs: 2-phospho-4-(cytidine 5'-diphospho)-2-C-methyl-D-erythritol
Outputs: 2-C-methyl-D-erythritol-2,4-cyclodiphosphate + cytidine 5'-monophosphate
Takes place in: plastid stroma
Catalysed by: 2-C-methyl-D-erythritol 2,4-cyclodiphosphate synthase., 2-C-methyl-D-erythritol 2,4-cyclodiphosphate synthase activity (EC 4.6.1.12)
Where:
  2-C-methyl-D-erythritol-2,4-cyclodiphosphate = 2-C-methyl-D-erythritol 2,4-cyclic diphosphate
  2-C-methyl-D-erythritol 2,4-cyclodiphosphate synthase. = any of LOC8076034, LOC8078990
Followed by: step 6

6. 1-hydroxy-2-methyl-2-(E)-butenyl 4-diphosphate+H2O+a protein disulfide->2-C-methyl-D-erythritol-2,4-cyclodiphosphate+a protein dithiol
Inputs: 2-C-methyl-D-erythritol-2,4-cyclodiphosphate + a protein dithiol
Outputs: 1-hydroxy-2-methyl-2-(E)-butenyl 4-diphosphate + a protein disulfide + H2O
Takes place in: plastid stroma
Catalysed by: LOC8072432, oxidoreductase activity, acting on CH or CH2 groups, disulfide as acceptor (EC 1.17.4)
Where:
  a protein dithiol = protein dithiol
  1-hydroxy-2-methyl-2-(E)-butenyl 4-diphosphate = (2E)-4-hydroxy-3-methylbut-2-en-1-yl diphosphate
  a protein disulfide = protein disulfide

7. 1-hydroxy-2-methyl-2-(E)-butenyl 4-diphosphate+NAD(P)H+H+->delta3-isopentenyl-PP+NAD(P)++H2O
Inputs: 1-hydroxy-2-methyl-2-(E)-butenyl 4-diphosphate + NAD(P)H + H+
Outputs: IPPP + H2O + NAD(P)+
Takes place in: plastid stroma
Catalysed by: LOC8059949, 4-hydroxy-3-methylbut-2-enyl diphosphate reductase activity (EC 1.17.7.4)
Where:
  NAD(P)H = any of NADH, NADPH
  IPPP = isopentenyl diphosphate(3-)
  NAD(P)+ = any of NAD+, NADP+
Followed by: step 8
Leads on, in another pathway, to: isopentenyl-diphosphate delta-isomerase (in Mevalonate pathway)

8. Isopentenyl-diphosphate delta-isomerase
Inputs: IPPP
Outputs: DMAPP
Takes place in: plastid stroma
Where:
  DMAPP = prenyl diphosphate
Follows, from another pathway: diphosphomevalonate decarboxylase (in Mevalonate pathway)

9. 1-hydroxy-2-methyl-2-(E)-butenyl 4-diphosphate+NAD(P)H+H+->dimethylallyl-PP+NAD(P)++H2O
Inputs: 1-hydroxy-2-methyl-2-(E)-butenyl 4-diphosphate + NAD(P)H + H+
Outputs: DMAPP + NAD(P)+ + H2O
Takes place in: plastid stroma
Catalysed by: LOC8059949, 4-hydroxy-3-methylbut-2-enyl diphosphate reductase activity (EC 1.17.7.4)

Genes (11): LOC110433457, LOC8055258, LOC8059949, LOC8062447, LOC8063650, LOC8063654, LOC8070720, LOC8072432, LOC8076034, LOC8078990, LOC8085126